Carbohydrate-active enzymes of one genome, by CAZy family (locus or protein name [GenBank protein]).
Glycoside Hydrolases (GH) in 27 proteins; GlycosylTransferases (GT) in 17 proteins; Carbohydrate Esterases (CE) in 2 proteins; Carbohydrate-Binding Modules (CBM) in 6 proteins

GH1 (4): FE331_02490 [QTJ49571.1]; FE331_02450 [QTJ49563.1]; FE331_07055 [QTJ50392.1]; FE331_06705 (LacG) [QTJ50345.1]
GH2 (1): FE331_02570 [QTJ49586.1]
GH3 (1): FE331_01230 (NagZ) [QTJ49337.1]
GH13 (4): FE331_05185 [QTJ50068.1]; FE331_09215 [QTJ50763.1]; FE331_01245 [QTJ49340.1]; FE331_00270 [QTJ49157.1]
GH20 (1): FE331_02270 (fragment) [QTJ49528.1]
GH29 (2): FE331_01235 [QTJ49338.1]; FE331_07035 [QTJ50888.1]
GH32 (1): FE331_05780 [QTJ50878.1]
GH33 (1): FE331_02535 (fragment) [QTJ49579.1]
GH38 (1): FE331_07050 [QTJ50391.1]
GH73 (1): FE331_05730 [QTJ50165.1]
GH73+CBM50 (1): FE331_08205 [QTJ50606.1]
GH92 (1): FE331_07045 [QTJ50390.1]
GH95 (1): FE331_06660 [QTJ50338.1]
GH112 (1): FE331_08520 (GnpA) [QTJ50662.1]
GH125 (1): FE331_07060 [QTJ50393.1]
GH170 (1): FE331_02500 [QTJ49573.1]
GT2 (4): FE331_05310 [QTJ50093.1]; FE331_04125 [QTJ49873.1]; FE331_05275 [QTJ50086.1]; FE331_04130 [QTJ49874.1]
GT4 (4): FE331_09255 [QTJ50770.1]; FE331_08275 [QTJ50620.1]; FE331_07915 [QTJ50553.1]; FE331_09245 [QTJ50769.1]
GT5 (1): FE331_05195 (GlgA) [QTJ50070.1]
GT26 (1): FE331_07920 [QTJ50554.1]
GT28 (1): FE331_06440 (MurG) [QTJ50294.1]
GT35 (1): FE331_05190 [QTJ50069.1]
GT51 (3): FE331_05905 [QTJ50198.1]; FE331_03910 [QTJ49835.1]; FE331_05410 [QTJ50111.1]
GT119 (2): FE331_09115 [QTJ50746.1]; FE331_09120 [QTJ50747.1]
CE4 (1): FE331_08000 [QTJ50570.1]
CE9 (1): FE331_07900 (NagA) [QTJ50550.1]
CBM40+GH33+GH33 (1): FE331_09035 [QTJ50911.1]
CBM41+CBM41+CBM48+GH13 (1): FE331_09190 [QTJ50758.1]
CBM48+GH13 (1): FE331_05210 (GlgB) [QTJ50073.1]
CBM50+GH73+CBM50+CBM50+CBM50 (1): FE331_05550 [QTJ50137.1]

Name of this entry: Dolosigranulum pigrum KPL3090.